MapMan bin: RNA processing > pre-mRNA splicing > U2-type-intron-specific major spliceosome > U2 small nuclear ribonucleoprotein particle (snRNP) > pre-mRNA splicing factor (PHF5)
Species: Davidia involucrata
Database: MapMan bin assignment (PLAZA 5.0)
Identifier: 16.2.1.2.5
Parent bin: RNA processing > pre-mRNA splicing > U2-type-intron-specific major spliceosome > U2 small nuclear ribonucleoprotein particle (snRNP)

Genes assigned to this bin (2):
- Dinv03098
- Dinv28655
